Organism: Metamycoplasma alkalescens 14918. Proteins placed by automatic annotation (unreviewed entries).

Sub-pathway: acetyl-CoA from acetate
Step 1 of 2: acetate kinase (EC 2.7.2.1). Genes: ackA (MALK_2750, N9SRE3)
  acetate + ATP = acetyl phosphate + ADP [RHEA:11352]

Pathway: acetyl-CoA biosynthesis (metabolic intermediate biosynthesis) in Metamycoplasma alkalescens 14918.
